Pathway: D-Amino acid metabolism - Sinorhizobium mexicanum
KEGG pathway emx00470
Organism: Sinorhizobium mexicanum (Prokaryotes > Bacteria > Alphaproteobacteria > Sinorhizobium)
The steps and any description are KEGG's general ones. This genome's genes are matched to them by orthology.
Class: Metabolism > Metabolism of other amino acids

## Hydroxyproline degradation, trans-4-hydroxy-L-proline => 2-oxoglutarate (module M00948, partly present)
1) Hydroxyproline <=> cis-4-Hydroxy-D-proline (R03296, EC 5.1.1.8). Catalysed by 4-hydroxyproline epimerase: FKV68_00700.
2) cis-4-Hydroxy-D-proline => 1-Pyrroline-4-hydroxy-2-carboxylate. cis-4-Hydroxy-D-proline + Acceptor <=> 1-Pyrroline-4-hydroxy-2-carboxylate + Reduced acceptor (R11428, EC 1.5.99.-). Catalysed by D-hydroxyproline dehydrogenase subunit gamma: FKV68_20850.
3) 1-Pyrroline-4-hydroxy-2-carboxylate => 2,5-Dioxopentanoate. 1-Pyrroline-4-hydroxy-2-carboxylate + H2O <=> 2,5-Dioxopentanoate + Ammonia (R02280, EC 3.5.4.22). Catalysed by 1-pyrroline-4-hydroxy-2-carboxylate deaminase: FKV68_18815.
4) 2,5-Dioxopentanoate => 2-Oxoglutarate. 2,5-Dioxopentanoate + NADP+ + H2O <=> 2-Oxoglutarate + NADPH + H+ (R00264, EC 1.2.1.26). Catalysed by 2,5-dioxopentanoate dehydrogenase: FKV68_18795.

## Further reactions
  D-Arginine => 5-Guanidino-2-oxopentanoate. D-Arginine + Acceptor + H2O <=> 5-Guanidino-2-oxopentanoate + Ammonia + Reduced acceptor (R11018, EC 1.4.99.6). Catalysed by D-arginine dehydrogenase: FKV68_28205.
  D-Ornithine <=> 5-Amino-2-oxopentanoic acid. D-Ornithine + 2-Oxo acid <=> 5-Amino-2-oxopentanoic acid + D-Amino acid (R02459, EC 2.6.1.21). Catalysed by D-alanine transaminase: FKV68_24890, FKV68_07870.
  D-Arginine <=> 5-Guanidino-2-oxopentanoate. D-Arginine + 2-Oxo acid <=> 5-Guanidino-2-oxopentanoate + D-Amino acid (R02924, EC 2.6.1.21). Catalysed by D-alanine transaminase: FKV68_24890, FKV68_07870.
  L-Alanine <=> D-Alanine (R00401, EC 5.1.1.1). Catalysed by alanine racemase: alr (FKV68_06080), alr (FKV68_16785).
  D-Alanine <=> Pyruvate. D-Alanine + 2-Oxoglutarate <=> Pyruvate + D-Glutamate (R01148, EC 2.6.1.21). Catalysed by D-alanine transaminase: FKV68_24890, FKV68_07870.
  D-Alanine => D-Alanyl-D-alanine. ATP + 2 D-Alanine <=> ADP + Orthophosphate + D-Alanyl-D-alanine (R01150, EC 6.3.2.4). Catalysed by D-alanine-D-alanine ligase: FKV68_12645, FKV68_14260.
  D-Alanine <=> Pyruvate. D-Amino acid + Pyruvate <=> 2-Oxo acid + D-Alanine (R01344, EC 2.6.1.21). Catalysed by D-alanine transaminase: FKV68_24890, FKV68_07870.
  L-Aspartate <=> D-Aspartate (R00491, EC 5.1.1.13). Catalysed by aspartate racemase: FKV68_13680.
  D-Glutamine => D-Glutamate. D-Glutamine + H2O <=> D-Glutamate + Ammonia (R01579, EC 3.5.1.2). Catalysed by glutaminase: FKV68_10330; phosphoribosylformylglycinamidine synthase subunit PurQ / glutaminase: purQ (FKV68_10260).
  D-Glutamate => UDP-N-acetylmuramoyl-L-alanyl-D-glutamate. ATP + UDP-N-acetylmuramoyl-L-alanine + D-Glutamate <=> ADP + Orthophosphate + UDP-N-acetylmuramoyl-L-alanyl-D-glutamate (R02783, EC 6.3.2.9). Catalysed by UDP-N-acetylmuramoylalanine--D-glutamate ligase: FKV68_14290.
  N-Acetyl-D-glutamate <=> N-Acetyl-L-glutamate (R13097, EC 5.1.1.25). Catalysed by L-Ala-D/L-Glu epimerase / N-acetyl-D-glutamate racemase: FKV68_09750, FKV68_10570.
  L-Glutamate <=> D-Glutamate (R00260, EC 5.1.1.3). Catalysed by glutamate racemase: FKV68_10345.
  D-Phenylalanine => Phenylpyruvate. D-Phenylalanine + H2O + Quinone <=> Phenylpyruvate + Ammonia + Hydroquinone (R01374, EC 1.4.5.1). Catalysed by D-amino-acid dehydrogenase: FKV68_16790.
  D-Phenylalanine <=> Phenylpyruvate. D-Phenylalanine + 2-Oxoglutarate <=> Phenylpyruvate + D-Glutamate (R01582, EC 2.6.1.21). Catalysed by D-alanine transaminase: FKV68_24890, FKV68_07870.
  L-Proline <=> D-Proline (R01255, EC 5.1.1.4). Catalysed by proline racemase: FKV68_32975, FKV68_09300.
  LL-2,6-Diaminoheptanedioate <=> meso-2,6-Diaminoheptanedioate (R02735, EC 5.1.1.7). Catalysed by diaminopimelate epimerase: FKV68_19915.
  meso-2,6-Diaminoheptanedioate => L-Lysine. meso-2,6-Diaminoheptanedioate <=> L-Lysine + CO2 (R00451, EC 4.1.1.20). Catalysed by diaminopimelate decarboxylase: lysA (FKV68_17055).
  D-Lysine => 6-Amino-2-oxohexanoate. D-Lysine + 2-Oxo acid <=> 6-Amino-2-oxohexanoate + D-Amino acid (R02851, EC 2.6.1.21). Catalysed by D-alanine transaminase: FKV68_24890, FKV68_07870.
